Organism: Gongylonema pulchrum. Proteins placed by automatic annotation (unreviewed entries).

Member. Genes: GPUH_LOCUS10548 (A0A183DPA7)
  (3S)-hydroxyhexadecanoyl-CoA + NAD(+) = 3-oxohexadecanoyl-CoA + NADH + H(+) [RHEA:31159]
  (3S)-hydroxydecanoyl-CoA + NAD(+) = 3-oxodecanoyl-CoA + NADH + H(+) [RHEA:31187]
  (3S)-hydroxyhexadecanoyl-CoA = (2E)-hexadecenoyl-CoA + H2O [RHEA:31163]
Member. Genes: GPUH_LOCUS6983 (A0A183DE44)
  4,8-dimethylnonanoyl-CoA + (R)-carnitine = O-4,8-dimethylnonanoyl-(R)-carnitine + CoA [RHEA:44860]
Other members. Genes: GPUH_LOCUS650 (A0A183CW09)

Pathway: fatty acid beta-oxidation (lipid metabolism) in Gongylonema pulchrum.
